# RNA biosynthesis > transcriptional regulation > transcription factor (GeBP)

Organism: Musa acuminata
Source: MapMan bin assignment (PLAZA 5.0)

Genes assigned to this bin (12):
Ma03_g02080 Ma08_g22920 Ma06_g11500 Ma10_g06270 Ma08_g23910 Ma09_g20900 Ma03_g07050 Ma02_g23420 Ma07_g02120 Ma09_g14790 Ma03_g08410 Ma05_g29670

Identifier: 15.5.28
Parent bin: RNA biosynthesis > transcriptional regulation
